Photosystem I in Laceyella sacchari FBKL4.010

Genome GCA_002893785.1 (Bacilli); 1 of 17 orthologous groups present.

- Ycf37, Photosystem I assembly protein Ycf37, contains TPR repeats (COG5714): C1X05_09505 (AUS09059.1, 464 aa)
Not found in this genome: PsaA (COG5701), PsaB (COG5702), PsaC (COG5703), PsaD (COG5704), PsaE (COG5705), PsaF (COG5706), PsaI (COG5707), PsaJ (COG5708), PsaK (COG5709), PsaL (COG5710), PsaM (COG5711), Ycf4 (COG5712), Ycf3 (COG5713), Ycf33 (COG5715), LHCA5 (COG5743), PsaX (COG5745)
